L-proline biosynthesis in Streptomyces bathyalis

Class: Amino-acid biosynthesis. Proteins placed by automatic annotation (unreviewed entries).

Sub-pathway: L-glutamate 5-semialdehyde from L-glutamate
Step 1 of 2: glutamate 5-kinase (EC 2.7.2.11). Genes: proB (G4Z16_23565, A0A7T1TDE1)
  L-glutamate + ATP = L-glutamyl 5-phosphate + ADP [RHEA:14877]
Step 2 of 2: glutamate-5-semialdehyde dehydrogenase (EC 1.2.1.41). Genes: proA (G4Z16_23590, A0A7T1T9J0)
  L-glutamate 5-semialdehyde + phosphate + NADP(+) = L-glutamyl 5-phosphate + NADPH + H(+) [RHEA:19541]

Sub-pathway: L-proline from L-glutamate 5-semialdehyde
Step 1 of 1: pyrroline-5-carboxylate reductase (EC 1.5.1.2). Genes: proC (G4Z16_13250, A0A7T1T6B1)
  L-proline + NADP(+) = (S)-1-pyrroline-5-carboxylate + NADPH + 2 H(+) [RHEA:14109]
  L-proline + NAD(+) = (S)-1-pyrroline-5-carboxylate + NADH + 2 H(+) [RHEA:14105]

Not placed at a step:
Other members. Genes: rocD (G4Z16_11470, A0A7T1T5R8)
